Selenocompound metabolism - Plasmodium berghei
KEGG pathway pbe00450
Organism: Plasmodium berghei (Eukaryotes > Protists > Alveolates > Apicomplexans)
Derived from the reference map by orthology, which does not show that the pathway is active here.
Class: Metabolism > Metabolism of other amino acids

## Reactions
- Hydrogen selenide => Selenophosphoric acid. ATP + Hydrogen selenide + H2O <=> AMP + Selenophosphoric acid + Orthophosphate (R03595, EC 2.7.9.3). Catalysed by selenide, water dikinase: PBANKA_0811600 (55149186).
- O-Phosphoseryl-tRNA(Sec) + Selenophosphoric acid => L-Selenocysteinyl-tRNA(Sec). O-Phosphoseryl-tRNA(Sec) + Selenophosphoric acid + H2O <=> L-Selenocysteinyl-tRNA(Sec) + 2 Orthophosphate (R08224, EC 2.9.1.2). Catalysed by O-phospho-L-seryl-tRNASec:L-selenocysteinyl-tRNA synthase: PBANKA_0603800 (55148609).
- L-Selenomethionine => Selenomethionyl-tRNA(Met). ATP + L-Selenomethionine + tRNA(Met) <=> AMP + Diphosphate + Selenomethionyl-tRNA(Met) (R04773, EC 6.1.1.10). Catalysed by methionyl-tRNA synthetase: PBANKA_0518700 (55148492), PBANKA_1203300 (55150882).
- Selenite => Hydrogen selenide. Hydrogen selenide + 3 NADP+ + 3 H2O <=> Selenite + 3 NADPH + 5 H+ (R03596, EC 1.8.1.9). Catalysed by thioredoxin reductase (NADPH): PBANKA_0824700 (55149319).
- Methylselenic acid => Methaneselenol. 2 NADPH + 2 H+ + Methylselenic acid <=> 2 NADP+ + 2 H2O + Methaneselenol (R09372, EC 1.8.1.9). Catalysed by thioredoxin reductase (NADPH): PBANKA_0824700.
